Protoporphyrin-IX biosynthesis in Vibrio furnissii

Class: Porphyrin-containing compound metabolism. Proteins placed by automatic annotation (unreviewed entries).

Sub-pathway: 5-aminolevulinate from L-glutamyl-tRNA(Glu)
Step 1 of 2: glutamyl-tRNA reductase (EC 1.2.1.70). Genes: hemA (AMR76_04410, A0A0Q2N6I8)
  (S)-4-amino-5-oxopentanoate + tRNA(Glu) + NADP(+) = L-glutamyl-tRNA(Glu) + NADPH + H(+) [RHEA:12344]
Step 2 of 2: glutamate-1-semialdehyde 2,1-aminomutase (EC 5.4.3.8). Genes: hemL (AMR76_15585, A0A0Q2SC46)
  (S)-4-amino-5-oxopentanoate = 5-aminolevulinate [RHEA:14265]

Sub-pathway: coproporphyrinogen-III from 5-aminolevulinate
Step 1 of 4: porphobilinogen synthase (EC 4.2.1.24). Genes: AMR76_16585 (A0A0Q2SBF5), AMR76_07415 (A0A0Q2Y2F4)
  2 5-aminolevulinate = porphobilinogen + 2 H2O + H(+) [RHEA:24064]
Step 2 of 4: hydroxymethylbilane synthase (EC 2.5.1.61). Genes: hemC (AMR76_16650, A0A0Q2UW79)
  4 porphobilinogen + H2O = hydroxymethylbilane + 4 NH4(+) [RHEA:13185]
Step 3 of 4: uroporphyrinogen-III synthase (EC 4.2.1.75). Genes: AMR76_16645 (A0A0Q2MYH9)
  hydroxymethylbilane = uroporphyrinogen III + H2O [RHEA:18965]
Step 4 of 4: uroporphyrinogen decarboxylase (EC 4.1.1.37). Genes: hemE (AMR76_20565, A0A0Q2S9E4)
  uroporphyrinogen III + 4 H(+) = coproporphyrinogen III + 4 CO2 [RHEA:19865]

Sub-pathway: protoporphyrinogen-IX from coproporphyrinogen-III (AdoMet route)
Step 1 of 1: coproporphyrinogen dehydrogenase (EC 1.3.98.3). Genes: AMR76_16630 (A0A0Q2XUY9)
  coproporphyrinogen III + 2 S-adenosyl-L-methionine = protoporphyrinogen IX + 2 5'-deoxyadenosine + 2 L-methionine + 2 CO2 [RHEA:15425]

Sub-pathway: protoporphyrinogen-IX from coproporphyrinogen-III (O2 route)
Step 1 of 1: coproporphyrinogen oxidase (EC 1.3.3.3). Genes: hemF (AMR76_18215, A0A0Q2SAQ9)
  coproporphyrinogen III + O2 + 2 H(+) = protoporphyrinogen IX + 2 CO2 + 2 H2O [RHEA:18257]

Sub-pathway: protoporphyrin-IX from protoporphyrinogen-IX
Step 1 of 1: protoporphyrinogen IX dehydrogenase (quinone) (EC 1.3.5.3). Genes: hemG (AMR76_17850, A0A0Q2SAK8)
  protoporphyrinogen IX + 3 a menaquinone = protoporphyrin IX + 3 a menaquinol [RHEA:27409]
  protoporphyrinogen IX + 3 a ubiquinone = protoporphyrin IX + 3 a ubiquinol [RHEA:63936]
  protoporphyrinogen IX + 3 a quinone = protoporphyrin IX + 3 a quinol [RHEA:65032]
